A KEGG organism pathway
Organism: Nitrobacter hamburgensis (Prokaryotes > Bacteria > Alphaproteobacteria > Nitrobacter)
Projected from a reference pathway through KEGG orthologs, so not all of it need apply to this organism.

[Reaction sequence 1]
1. Propanoyl-CoA => (S)-Methylmalonyl-CoA. ATP + Propanoyl-CoA + HCO3- <=> ADP + Orthophosphate + (S)-Methylmalonyl-CoA (R01859, EC 6.4.1.3). Catalysed by propionyl-CoA carboxylase alpha subunit: Nham_2165; propionyl-CoA carboxylase beta subunit: Nham_1579.
2. (S)-Methylmalonyl-CoA <=> (R)-Methylmalonyl-CoA. (R)-Methylmalonyl-CoA <=> (S)-Methylmalonyl-CoA (R02765, EC 5.1.99.1). Catalysed by methylmalonyl-CoA/ethylmalonyl-CoA epimerase: Nham_2204.
3. (R)-Methylmalonyl-CoA <=> Succinyl-CoA (R00833, EC 5.4.99.2). Catalysed by methylmalonyl-CoA mutase: Nham_2638, Nham_2636.

[Reaction sequence 2 (genes listed for only part of it)]
1. L-Leucine <=> 4-Methyl-2-oxopentanoate. L-Leucine + 2-Oxoglutarate <=> 4-Methyl-2-oxopentanoate + L-Glutamate (R01090, EC 2.6.1.42). Catalysed by branched-chain amino acid aminotransferase: Nham_3139.
2. 4-Methyl-2-oxopentanoate + Enzyme N6-(lipoyl)lysine => [Dihydrolipoyllysine-residue (2-methylpropanoyl)transferase] S-(3-methylbutanoyl)dihydrolipoyllysine. 4-Methyl-2-oxopentanoate + Thiamin diphosphate <=> 3-Methyl-1-hydroxybutyl-ThPP + CO2 (R07601, EC 1.2.4.4). Catalysed by 2-oxoisovalerate dehydrogenase E1 component subunit alpha: Nham_3109; 2-oxoisovalerate dehydrogenase E1 component subunit beta: Nham_3108. Then: 3-Methyl-1-hydroxybutyl-ThPP + Enzyme N6-(lipoyl)lysine <=> [Dihydrolipoyllysine-residue (2-methylpropanoyl)transferase] S-(3-methylbutanoyl)dihydrolipoyllysine + Thiamin diphosphate (R07602, EC 1.2.4.4). Catalysed by 2-oxoisovalerate dehydrogenase E1 component subunit alpha: Nham_3109; 2-oxoisovalerate dehydrogenase E1 component subunit beta: Nham_3108.
3. [Dihydrolipoyllysine-residue (2-methylpropanoyl)transferase] S-(3-methylbutanoyl)dihydrolipoyllysine => 3-Methylbutanoyl-CoA + Enzyme N6-(dihydrolipoyl)lysine. 3-Methylbutanoyl-CoA + Enzyme N6-(dihydrolipoyl)lysine <=> CoA + [Dihydrolipoyllysine-residue (2-methylpropanoyl)transferase] S-(3-methylbutanoyl)dihydrolipoyllysine (R04097, EC 2.3.1.168). Catalysed by 2-oxoisovalerate dehydrogenase E2 component (dihydrolipoyl transacylase): Nham_3107.
4. Enzyme N6-(dihydrolipoyl)lysine => Enzyme N6-(lipoyl)lysine. Enzyme N6-(dihydrolipoyl)lysine + NAD+ <=> Enzyme N6-(lipoyl)lysine + NADH + H+ (R07618, EC 1.8.1.4). Catalysed by dihydrolipoyl dehydrogenase: Nham_0537, Nham_1752.
5. From the product of step 3: 3-Methylbutanoyl-CoA => 3-Methylcrotonyl-CoA. 3-Methylbutanoyl-CoA + FAD <=> 3-Methylcrotonyl-CoA + FADH2 (R04095, EC 1.3.8.4). Catalysed by isovaleryl-CoA dehydrogenase: Nham_3387.
6. 3-Methylcrotonyl-CoA => 3-Methylglutaconyl-CoA. ATP + 3-Methylcrotonyl-CoA + HCO3- <=> ADP + Orthophosphate + 3-Methylglutaconyl-CoA (R04138, EC 6.4.1.4). Catalysed by 3-methylcrotonyl-CoA carboxylase alpha subunit: Nham_2124; 3-methylcrotonyl-CoA carboxylase beta subunit: Nham_2125.
7. 3-Methylglutaconyl-CoA <=> (S)-3-Hydroxy-3-methylglutaryl-CoA. Reaction R02085. No gene is listed for this step.
8. (S)-3-Hydroxy-3-methylglutaryl-CoA => Acetoacetate. Reaction R01360. No gene is listed for this step.

[Further reactions]
3-Methyl-2-oxobutanoic acid + Thiamin diphosphate => 2-Methyl-1-hydroxypropyl-ThPP. 3-Methyl-2-oxobutanoic acid + Thiamin diphosphate <=> 2-Methyl-1-hydroxypropyl-ThPP + CO2 (R07599, EC 1.2.4.4). Catalysed by 2-oxoisovalerate dehydrogenase E1 component subunit alpha: Nham_3109; 2-oxoisovalerate dehydrogenase E1 component subunit beta: Nham_3108.
2-Methyl-1-hydroxypropyl-ThPP + Enzyme N6-(lipoyl)lysine <=> [Dihydrolipoyllysine-residue (2-methylpropanoyl)transferase] S-(2-methylpropanoyl)dihydrolipoyllysine + Thiamin diphosphate (R07600, EC 1.2.4.4). Catalysed by 2-oxoisovalerate dehydrogenase E1 component subunit alpha: Nham_3109; 2-oxoisovalerate dehydrogenase E1 component subunit beta: Nham_3108.
(S)-3-Methyl-2-oxopentanoic acid + Thiamin diphosphate => 2-Methyl-1-hydroxybutyl-ThPP. (S)-3-Methyl-2-oxopentanoic acid + Thiamin diphosphate <=> 2-Methyl-1-hydroxybutyl-ThPP + CO2 (R07603, EC 1.2.4.4). Catalysed by 2-oxoisovalerate dehydrogenase E1 component subunit alpha: Nham_3109; 2-oxoisovalerate dehydrogenase E1 component subunit beta: Nham_3108.
Enzyme N6-(lipoyl)lysine + 2-Methyl-1-hydroxybutyl-ThPP => [Dihydrolipoyllysine-residue (2-methylpropanoyl)transferase] S-(2-methylbutanoyl)dihydrolipoyllysine + Thiamin diphosphate. 2-Methyl-1-hydroxybutyl-ThPP + Enzyme N6-(lipoyl)lysine <=> [Dihydrolipoyllysine-residue (2-methylpropanoyl)transferase] S-(2-methylbutanoyl)dihydrolipoyllysine + Thiamin diphosphate (R07604, EC 1.2.4.4). Catalysed by 2-oxoisovalerate dehydrogenase E1 component subunit alpha: Nham_3109; 2-oxoisovalerate dehydrogenase E1 component subunit beta: Nham_3108.
[Dihydrolipoyllysine-residue (2-methylpropanoyl)transferase] S-(2-methylbutanoyl)dihydrolipoyllysine => (S)-2-Methylbutanoyl-CoA + Enzyme N6-(dihydrolipoyl)lysine. (S)-2-Methylbutanoyl-CoA + Enzyme N6-(dihydrolipoyl)lysine <=> CoA + [Dihydrolipoyllysine-residue (2-methylpropanoyl)transferase] S-(2-methylbutanoyl)dihydrolipoyllysine (R03174, EC 2.3.1.168). Catalysed by 2-oxoisovalerate dehydrogenase E2 component (dihydrolipoyl transacylase): Nham_3107.
2-Methylbut-2-enoyl-CoA => (2S,3S)-3-Hydroxy-2-methylbutanoyl-CoA. (2S,3S)-3-Hydroxy-2-methylbutanoyl-CoA <=> 2-Methylbut-2-enoyl-CoA + H2O (R04204, EC 4.2.1.17). Catalysed by enoyl-CoA hydratase: Nham_2662; 3-hydroxyacyl-CoA dehydrogenase / enoyl-CoA hydratase / 3-hydroxybutyryl-CoA epimerase: Nham_1087.
(2S,3S)-3-Hydroxy-2-methylbutanoyl-CoA <=> 2-Methylacetoacetyl-CoA. (2S,3S)-3-Hydroxy-2-methylbutanoyl-CoA + NAD+ <=> 2-Methylacetoacetyl-CoA + NADH + H+ (R04203, EC 1.1.1.35). Catalysed by 3-hydroxyacyl-CoA dehydrogenase / enoyl-CoA hydratase / 3-hydroxybutyryl-CoA epimerase: Nham_1087.
2-Methylacetoacetyl-CoA => Propanoyl-CoA + Acetyl-CoA. Propanoyl-CoA + Acetyl-CoA <=> CoA + 2-Methylacetoacetyl-CoA (R00927, EC 2.3.1.16). Catalysed by acetyl-CoA acyltransferase: Nham_0358.
Acetyl-CoA <=> Acetoacetyl-CoA. 2 Acetyl-CoA <=> CoA + Acetoacetyl-CoA (R00238, EC 2.3.1.16, 2.3.1.9). Catalysed by acetyl-CoA C-acetyltransferase: Nham_2560, Nham_1086, Nham_0358.
[Dihydrolipoyllysine-residue (2-methylpropanoyl)transferase] S-(2-methylpropanoyl)dihydrolipoyllysine => 2-Methylpropanoyl-CoA + Enzyme N6-(dihydrolipoyl)lysine. 2-Methylpropanoyl-CoA + Enzyme N6-(dihydrolipoyl)lysine <=> CoA + [Dihydrolipoyllysine-residue (2-methylpropanoyl)transferase] S-(2-methylpropanoyl)dihydrolipoyllysine (R02662, EC 2.3.1.168). Catalysed by 2-oxoisovalerate dehydrogenase E2 component (dihydrolipoyl transacylase): Nham_3107.
2-Methylprop-2-enoyl-CoA => (S)-3-Hydroxyisobutyryl-CoA. 2-Methylprop-2-enoyl-CoA + H2O <=> (S)-3-Hydroxyisobutyryl-CoA (R04224, EC 4.2.1.17). Catalysed by enoyl-CoA hydratase: Nham_2662; 3-hydroxyacyl-CoA dehydrogenase / enoyl-CoA hydratase / 3-hydroxybutyryl-CoA epimerase: Nham_1087.
(S)-3-Hydroxyisobutyrate <=> (S)-Methylmalonate semialdehyde. (S)-3-Hydroxyisobutyrate + NAD+ <=> (S)-Methylmalonate semialdehyde + NADH + H+ (R05066, EC 1.1.1.31). Catalysed by 3-hydroxyisobutyrate dehydrogenase: Nham_2556, Nham_1470.
Methylmalonate => (R)-Methylmalonyl-CoA. Methylmalonate + CoA + ATP <=> (R)-Methylmalonyl-CoA + AMP + Diphosphate (R03383, EC 6.2.1.-). Catalysed by malonyl-CoA/methylmalonyl-CoA synthetase: Nham_3600.
3-Methylcrotonyl-CoA <=> 3-Hydroxyisovaleryl-CoA. 3-Hydroxyisovaleryl-CoA <=> 3-Methylcrotonyl-CoA + H2O (R04137, EC 4.2.1.17). Catalysed by enoyl-CoA hydratase: Nham_2662; 3-hydroxyacyl-CoA dehydrogenase / enoyl-CoA hydratase / 3-hydroxybutyryl-CoA epimerase: Nham_1087.
Acetoacetate <=> Acetoacetyl-CoA. Succinyl-CoA + Acetoacetate <=> Succinate + Acetoacetyl-CoA (R00410, EC 2.8.3.5). Catalysed by 3-oxoacid CoA-transferase subunit A: Nham_1246; 3-oxoacid CoA-transferase subunit B: Nham_1247.
L-Valine <=> 3-Methyl-2-oxobutanoic acid. L-Valine + 2-Oxoglutarate <=> 3-Methyl-2-oxobutanoic acid + L-Glutamate (R01214, EC 2.6.1.42). Catalysed by branched-chain amino acid aminotransferase: Nham_3139.
2-Methyl-3-oxopropanoate => Propanoyl-CoA. 2-Methyl-3-oxopropanoate + CoA + NAD+ <=> Propanoyl-CoA + CO2 + NADH + H+ (R00922, EC 1.2.1.27). Catalysed by malonate-semialdehyde dehydrogenase (acetylating) / methylmalonate-semialdehyde dehydrogenase: Nham_2559.
L-Isoleucine <=> (S)-3-Methyl-2-oxopentanoic acid. L-Isoleucine + 2-Oxoglutarate <=> (S)-3-Methyl-2-oxopentanoic acid + L-Glutamate (R02199, EC 2.6.1.42). Catalysed by branched-chain amino acid aminotransferase: Nham_3139.
L-3-Aminoisobutanoate <=> (S)-Methylmalonate semialdehyde. L-Alanine + (S)-Methylmalonate semialdehyde <=> Pyruvate + L-3-Aminoisobutanoate (R04187, EC 2.6.1.18). Catalysed by beta-alanine--pyruvate transaminase: Nham_3157.

Name of this pathway: Valine, leucine and isoleucine degradation - Nitrobacter hamburgensis
KEGG pathway nha00280
Class: Metabolism > Amino acid metabolism

[Modules complete in this genome]
Propanoyl-CoA metabolism, propanoyl-CoA => succinyl-CoA (M00741)
